MapMan bin: RNA biosynthesis > RNA polymerase II-dependent transcription > transcription initiation > TFIIh basal transcription factor complex > CAK kinase module > scaffolding component TFB3
Species: Vanilla planifolia
Database: MapMan bin assignment (PLAZA 5.0)
Identifier: 15.3.3.5.2.3
Parent bin: RNA biosynthesis > RNA polymerase II-dependent transcription > transcription initiation > TFIIh basal transcription factor complex > CAK kinase module

Genes assigned to this bin (1):
- HPP92_021390
